Organism: Entomobacter blattae. Proteins placed by automatic annotation (unreviewed entries).

Sub-pathway: IMP from 5-formamido-1-(5-phospho-D-ribosyl)imidazole-4-carboxamide
Step 1 of 1: IMP cyclohydrolase (EC 3.5.4.10); phosphoribosylaminoimidazolecarboxamide formyltransferase (EC 2.1.2.3). Genes: purH_1 (JGUZn3_05350, A0A7H1NPS1)
  IMP + H2O = 5-formamido-1-(5-phospho-D-ribosyl)imidazole-4-carboxamide [RHEA:18445]
  (6R)-10-formyltetrahydrofolate + 5-amino-1-(5-phospho-beta-D-ribosyl)imidazole-4-carboxamide = 5-formamido-1-(5-phospho-D-ribosyl)imidazole-4-carboxamide + (6S)-5,6,7,8-tetrahydrofolate [RHEA:22192]

Sub-pathway: N(1)-(5-phospho-D-ribosyl)glycinamide from 5-phospho-alpha-D-ribose 1-diphosphate
Step 1 of 2: amidophosphoribosyltransferase (EC 2.4.2.14). Genes: purF (JGUZn3_09630, A0A7H1NQY4)
  5-phospho-beta-D-ribosylamine + L-glutamate + diphosphate = 5-phospho-alpha-D-ribose 1-diphosphate + L-glutamine + H2O [RHEA:14905]
Step 2 of 2: phosphoribosylamine--glycine ligase (EC 6.3.4.13). Genes: purD (JGUZn3_04480, A0A7H1NPI7)
  5-phospho-beta-D-ribosylamine + glycine + ATP = N(1)-(5-phospho-beta-D-ribosyl)glycinamide + ADP + phosphate + H(+) [RHEA:17453]

Sub-pathway: N(2)-formyl-N(1)-(5-phospho-D-ribosyl)glycinamide from N(1)-(5-phospho-D-ribosyl)glycinamide (10-formyl THF route)
Step 1 of 1: phosphoribosylglycinamide formyltransferase 1 (EC 2.1.2.2). Genes: purN (JGUZn3_13320, A0A7H1NRZ8)
  N(1)-(5-phospho-beta-D-ribosyl)glycinamide + (6R)-10-formyltetrahydrofolate = N(2)-formyl-N(1)-(5-phospho-beta-D-ribosyl)glycinamide + (6S)-5,6,7,8-tetrahydrofolate + H(+) [RHEA:15053]

Sub-pathway: 5-amino-1-(5-phospho-D-ribosyl)imidazole from N(2)-formyl-N(1)-(5-phospho-D-ribosyl)glycinamide
Step 1 of 2: phosphoribosylformylglycinamidine synthase (EC 6.3.5.3). Genes: purL (JGUZn3_15120, A0A7H1NSH5)
  N(2)-formyl-N(1)-(5-phospho-beta-D-ribosyl)glycinamide + L-glutamine + ATP + H2O = 2-formamido-N(1)-(5-O-phospho-beta-D-ribosyl)acetamidine + L-glutamate + ADP + phosphate + H(+) [RHEA:17129]
Step 1 of 2: phosphoribosylformylglycinamidine synthase (EC 6.3.5.3); glutaminase (EC 3.5.1.2). Genes: purQ (JGUZn3_15110, A0A7H1NSH4)
  N(2)-formyl-N(1)-(5-phospho-beta-D-ribosyl)glycinamide + L-glutamine + ATP + H2O = 2-formamido-N(1)-(5-O-phospho-beta-D-ribosyl)acetamidine + L-glutamate + ADP + phosphate + H(+) [RHEA:17129]
  L-glutamine + H2O = L-glutamate + NH4(+) [RHEA:15889]
Step 2 of 2: phosphoribosylformylglycinamidine cyclo-ligase (EC 6.3.3.1). Genes: purM (JGUZn3_13330, A0A7H1NRZ9)
  2-formamido-N(1)-(5-O-phospho-beta-D-ribosyl)acetamidine + ATP = 5-amino-1-(5-phospho-beta-D-ribosyl)imidazole + ADP + phosphate + H(+) [RHEA:23032]

Sub-pathway: 5-amino-1-(5-phospho-D-ribosyl)imidazole-4-carboxylate from 5-amino-1-(5-phospho-D-ribosyl)imidazole (N5-CAIR route)
Step 1 of 2: 5-(carboxyamino)imidazole ribonucleotide synthase (EC 6.3.4.18). Genes: purK (JGUZn3_13430, A0A7H1NS09)
  5-amino-1-(5-phospho-beta-D-ribosyl)imidazole + hydrogencarbonate + ATP = 5-carboxyamino-1-(5-phospho-D-ribosyl)imidazole + ADP + phosphate + 2 H(+) [RHEA:19317]
Step 2 of 2: 5-(carboxyamino)imidazole ribonucleotide mutase (EC 5.4.99.18). Genes: purE (JGUZn3_13440, A0A7H1NS10)
  5-carboxyamino-1-(5-phospho-D-ribosyl)imidazole + H(+) = 5-amino-1-(5-phospho-D-ribosyl)imidazole-4-carboxylate [RHEA:13193]

Sub-pathway: 5-amino-1-(5-phospho-D-ribosyl)imidazole-4-carboxamide from 5-amino-1-(5-phospho-D-ribosyl)imidazole-4-carboxylate
Step 1 of 2: phosphoribosylaminoimidazolesuccinocarboxamide synthase (EC 6.3.2.6). Genes: purC (JGUZn3_15080, A0A7H1NSH1)
  5-amino-1-(5-phospho-D-ribosyl)imidazole-4-carboxylate + L-aspartate + ATP = (2S)-2-[5-amino-1-(5-phospho-beta-D-ribosyl)imidazole-4-carboxamido]succinate + ADP + phosphate + 2 H(+) [RHEA:22628]
Step 2 of 2: adenylosuccinate lyase (EC 4.3.2.2). Genes: purB (JGUZn3_15020, A0A7H1NSG5)
  N(6)-(1,2-dicarboxyethyl)-AMP = fumarate + AMP [RHEA:16853]
  (2S)-2-[5-amino-1-(5-phospho-beta-D-ribosyl)imidazole-4-carboxamido]succinate = 5-amino-1-(5-phospho-beta-D-ribosyl)imidazole-4-carboxamide + fumarate [RHEA:23920]

Sub-pathway: formate from 10-formyl-5,6,7,8-tetrahydrofolate
Step 1 of 1: formyltetrahydrofolate deformylase (EC 3.5.1.10). Genes: purU (JGUZn3_16320, A0A7H1NSU3)
  (6R)-10-formyltetrahydrofolate + H2O = (6S)-5,6,7,8-tetrahydrofolate + formate + H(+) [RHEA:19833]

Pathway: IMP biosynthesis via de novo pathway (purine metabolism) in Entomobacter blattae.
